One subsystem of Gut microbiome atlas model msp_0009, a genome-scale metabolic model of [Clostridium] bolteae (metagenomic species pangenome msp_0009): 11 reactions.
The model file names no subsystems; reactions are grouped by the subsystem or pathway that their identifiers have in BiGG, VMH, KEGG or MetaCyc, so a group may be only a fragment of its pathway.

reaction | equation | compartment | EC | gene rule | PMID
glutathione:NADP+ oxidoreductase | NADPH + H+ + Oxidized glutathione → NADP + 2 GSH | cytosol | 1.6.4.2, 1.8.1.7 | - | -
glutathione hydralase (periplasmic) | H2O + GSH ⇌ L-Glutamate + Cys-Gly | cytosol | 2.3.2.2, 3.4.11.4 | - | -
membrane alanyl aminopeptidase | H2O + Cys-Gly ⇌ Glycine + L-Cysteine | cytosol | 3.4.11.2, 3.4.11.1, 3.4.11.23, 3.4.13.3 | - | -
Isocitrate:NADP+ oxidoreductase (decarboxylating) | NADP + Isocitrate → NADPH + CO2 + 2-Oxoglutarate | cytosol | 1.1.1.42 | - | -
(5-L-Glutamyl)-L-amino-acid 5-glutamyltransferase (cyclizing) | gamma-Glutamylcysteine → L-Cysteine + 5-Oxoproline | cytosol | 2.3.2.4 | - | -
(5-L-Glutamyl)-L-amino-acid 5-glutamyltransferase (cyclizing) | (5-L-Glutamyl)-L-amino acid → 5-Oxoproline + L-Amino acid | cytosol | 2.3.2.4 | - | -
S-adenosylmethioninamine:cadaverine 3-aminopropyltransferase | S-Adenosylmethioninamine + Cadaverine → H+ + 5-Methylthioadenosine + Aminopropylcadaverine | cytosol | 2.5.1.16 | - | -
trypanothione:hydroperoxide oxidoreductase | TSH + ROOH → H2O + TSST + ROH | cytosol | 1.11.1.15 | - | -
tryparedoxin:hydroperoxide oxidoreductase | 2 H+ + ROOH + Tryparedoxin → H2O + ROH + Tryparedoxin disulfide | cytosol | 1.11.1.15, 1.11.1.- | - | -
2'-deoxyribonucleoside-diphosphate:tryparedoxin-disulfide | H2O + 2'-Deoxyribonucleoside diphosphate + Tryparedoxin disulfide → 2 H+ + Ribonucleoside diphosphate + Tryparedoxin | cytosol | 1.17.4.1 | - | -
2'-deoxyribonucleoside-diphosphate:trypanothione-disulfide | TSH + Ribonucleoside diphosphate → H2O + TSST + 2'-Deoxyribonucleoside diphosphate | cytosol | 1.17.4.1 | - | -

Subsystem: Glutathione metabolism